Organism: Paraphaeosphaeria sporulosa. Proteins placed by automatic annotation (unreviewed entries).

Sub-pathway: D-glucuronate from myo-inositol
Step 1 of 1: inositol oxygenase (EC 1.13.99.1). Genes: CC84DRAFT_1148525 (A0A177CEU0)
  myo-inositol + O2 = D-glucuronate + H2O + H(+) [RHEA:23696]

Pathway: myo-inositol degradation into D-glucuronate (polyol metabolism) in Paraphaeosphaeria sporulosa.
